# Terpenoid backbone biosynthesis - Nicotiana tomentosiformis
KEGG pathway nto00900
Organism: Nicotiana tomentosiformis (Eukaryotes > Plants > Eudicots > Nightshade family)
The steps and any description are KEGG's general ones. This genome's genes are matched to them by orthology.
Class: Metabolism > Metabolism of terpenoids and polyketides

Terpenoids, also known as isoprenoids, are a large class of natural products consisting of isoprene (C5) units. There are two biosynthetic pathways, the mevalonate pathway and the non-mevalonate pathway or the MEP/DOXP pathway, for the terpenoid building blocks: isopentenyl diphosphate (IPP) and dimethylallyl diphosphate (DMAPP). The action of prenyltransferases then generates higher-order building blocks: geranyl diphosphate (GPP), farsenyl diphosphate (FPP), and geranylgeranyl diphosphate (GGPP), which are the precursors of monoterpenoids (C10), sesquiterpenoids (C15), and diterpenoids (C20), respectively. Condensation of these building blocks gives rise to the precursors of sterols (C30) and carotenoids (C40). The MEP/DOXP pathway is absent in higher animals and fungi, but in green plants the MEP/DOXP and mevalonate pathways co-exist in separate cellular compartments. The MEP/DOXP pathway, operating in the plastids, is responsible for the formation of essential oil monoterpenes and linalyl acetate, some sesquiterpenes, diterpenes, and carotenoids and phytol. The mevalonate pathway, operating in the cytosol, gives rise to triterpenes, sterols, and most sesquiterpenes.

C5 isoprenoid biosynthesis, non-mevalonate pathway (module M00096, complete in this genome):
Step 1: D-Glyceraldehyde 3-phosphate + Pyruvate <=> 1-Deoxy-D-xylulose 5-phosphate. Pyruvate + D-Glyceraldehyde 3-phosphate <=> 1-Deoxy-D-xylulose 5-phosphate + CO2 (R05636, EC 2.2.1.7). Catalysed by 1-deoxy-D-xylulose-5-phosphate synthase: 104087656, 104107974, 104113010.
Step 2: 1-Deoxy-D-xylulose 5-phosphate => 2-C-Methyl-D-erythritol 4-phosphate. 2-C-Methyl-D-erythritol 4-phosphate + NADP+ <=> 1-Deoxy-D-xylulose 5-phosphate + NADPH + H+ (R05688, EC 1.1.1.267). Catalysed by 1-deoxy-D-xylulose-5-phosphate reductoisomerase: 104118456.
Step 3: 2-C-Methyl-D-erythritol 4-phosphate => 4-(Cytidine 5'-diphospho)-2-C-methyl-D-erythritol. 2-C-Methyl-D-erythritol 4-phosphate + CTP <=> 4-(Cytidine 5'-diphospho)-2-C-methyl-D-erythritol + Diphosphate (R05633, EC 2.7.7.60). Catalysed by 2-C-methyl-D-erythritol 4-phosphate cytidylyltransferase: 104101883.
Step 4: 4-(Cytidine 5'-diphospho)-2-C-methyl-D-erythritol => 2-Phospho-4-(cytidine 5'-diphospho)-2-C-methyl-D-erythritol. 4-(Cytidine 5'-diphospho)-2-C-methyl-D-erythritol + ATP <=> 2-Phospho-4-(cytidine 5'-diphospho)-2-C-methyl-D-erythritol + ADP (R05634, EC 2.7.1.148). Catalysed by 4-diphosphocytidyl-2-C-methyl-D-erythritol kinase: 104103145.
Step 5: 2-Phospho-4-(cytidine 5'-diphospho)-2-C-methyl-D-erythritol => 2-C-Methyl-D-erythritol 2,4-cyclodiphosphate. 2-Phospho-4-(cytidine 5'-diphospho)-2-C-methyl-D-erythritol <=> 2-C-Methyl-D-erythritol 2,4-cyclodiphosphate + CMP (R05637, EC 4.6.1.12). Catalysed by 2-C-methyl-D-erythritol 2,4-cyclodiphosphate synthase: 104087336.
Step 6: 2-C-Methyl-D-erythritol 2,4-cyclodiphosphate => 1-Hydroxy-2-methyl-2-butenyl 4-diphosphate. 2-C-Methyl-D-erythritol 2,4-cyclodiphosphate + 2 Reduced ferredoxin <=> 1-Hydroxy-2-methyl-2-butenyl 4-diphosphate + H2O + 2 Oxidized ferredoxin (R08689, EC 1.17.7.1). Catalysed by (E)-4-hydroxy-3-methylbut-2-enyl-diphosphate synthase: 104089031. Alternatively: 1-Hydroxy-2-methyl-2-butenyl 4-diphosphate + H2O + Oxidized flavodoxin <=> 2-C-Methyl-D-erythritol 2,4-cyclodiphosphate + Reduced flavodoxin (R10859, EC 1.17.7.3). Catalysed by (E)-4-hydroxy-3-methylbut-2-enyl-diphosphate synthase: 104089031.
Step 7: 1-Hydroxy-2-methyl-2-butenyl 4-diphosphate => Isopentenyl diphosphate. 1-Hydroxy-2-methyl-2-butenyl 4-diphosphate + 2 Reduced ferredoxin + 2 H+ <=> Isopentenyl diphosphate + 2 Oxidized ferredoxin + H2O (R05884, EC 1.17.7.4). Catalysed by 4-hydroxy-3-methylbut-2-en-1-yl diphosphate reductase: 104099675.
Step 8: Isopentenyl diphosphate <=> Dimethylallyl diphosphate (R01123, EC 5.3.3.2). Catalysed by isopentenyl-diphosphate Delta-isomerase: 104102514, 104112270.

C5 isoprenoid biosynthesis, mevalonate pathway (module M00095, complete in this genome):
Step 1: Acetyl-CoA <=> Acetoacetyl-CoA. 2 Acetyl-CoA <=> CoA + Acetoacetyl-CoA (R00238, EC 2.3.1.9). Catalysed by acetyl-CoA C-acetyltransferase: 104102452, 104088023.
Step 2: Acetoacetyl-CoA + Acetyl-CoA => (S)-3-Hydroxy-3-methylglutaryl-CoA. (S)-3-Hydroxy-3-methylglutaryl-CoA + CoA <=> Acetyl-CoA + H2O + Acetoacetyl-CoA (R01978, EC 2.3.3.10). Catalysed by hydroxymethylglutaryl-CoA synthase: 104107138, 104117600, 104093424.
Step 3: (S)-3-Hydroxy-3-methylglutaryl-CoA => (R)-Mevalonate. (R)-Mevalonate + CoA + 2 NADP+ <=> (S)-3-Hydroxy-3-methylglutaryl-CoA + 2 NADPH + 2 H+ (R02082, EC 1.1.1.34). Catalysed by hydroxymethylglutaryl-CoA reductase (NADPH): 104085779, 104095021, 104096414.
Step 4: (R)-Mevalonate => (R)-5-Phosphomevalonate. ATP + (R)-Mevalonate <=> ADP + (R)-5-Phosphomevalonate (R02245, EC 2.7.1.36). Catalysed by mevalonate kinase: 104096823, 104120007.
Step 5: (R)-5-Phosphomevalonate => (R)-5-Diphosphomevalonate. ATP + (R)-5-Phosphomevalonate <=> ADP + (R)-5-Diphosphomevalonate (R03245, EC 2.7.4.2). Catalysed by phosphomevalonate kinase: 104104956.
Step 6: (R)-5-Diphosphomevalonate => Isopentenyl diphosphate. ATP + (R)-5-Diphosphomevalonate <=> ADP + Orthophosphate + Isopentenyl diphosphate + CO2 (R01121, EC 4.1.1.33). Catalysed by diphosphomevalonate decarboxylase: 104120310, 104111563.
Step 7: Isopentenyl diphosphate <=> Dimethylallyl diphosphate. Reaction R01123 (104102514, 104112270), as in step 8 of module M00096.

C10-C20 isoprenoid biosynthesis, bacteria (module M00364, complete in this genome):
Step 1: Dimethylallyl diphosphate + Isopentenyl diphosphate => Geranyl diphosphate. Dimethylallyl diphosphate + Isopentenyl diphosphate <=> Diphosphate + Geranyl diphosphate (R01658, EC 2.5.1.1). Catalysed by farnesyl diphosphate synthase: 104095128, 104113110, 104090613; geranylgeranyl diphosphate synthase, type II: 104118103, 104118104, 104091068, 104086911, 104084661, 104112792; geranyl diphosphate synthase: 104095572.
Step 2: Geranyl diphosphate + Isopentenyl diphosphate => trans,trans-Farnesyl diphosphate. Geranyl diphosphate + Isopentenyl diphosphate <=> Diphosphate + trans,trans-Farnesyl diphosphate (R02003, EC 2.5.1.10). Catalysed by farnesyl diphosphate synthase: 104095128, 104113110, 104090613; geranylgeranyl diphosphate synthase, type II: 104118103, 104118104, 104091068, 104086911, 104084661, 104112792.
Step 3: trans,trans-Farnesyl diphosphate + Isopentenyl diphosphate => Geranylgeranyl diphosphate. trans,trans-Farnesyl diphosphate + Isopentenyl diphosphate <=> Diphosphate + Geranylgeranyl diphosphate (R02061, EC 2.5.1.29). Catalysed by geranylgeranyl diphosphate synthase, type II: 104118103, 104118104, 104091068, 104086911, 104084661, 104112792.

Further reactions:
Isopentenyl phosphate => Isopentenyl diphosphate. ATP + Isopentenyl phosphate <=> ADP + Isopentenyl diphosphate (R10093, EC 2.7.4.26). Catalysed by isopentenyl phosphate kinase: 104108659.
1-Hydroxy-2-methyl-2-butenyl 4-diphosphate => Dimethylallyl diphosphate. Dimethylallyl diphosphate + 2 Oxidized ferredoxin + H2O <=> 1-Hydroxy-2-methyl-2-butenyl 4-diphosphate + 2 Reduced ferredoxin + 2 H+ (R08210, EC 1.17.7.4). Catalysed by 4-hydroxy-3-methylbut-2-en-1-yl diphosphate reductase: 104099675.
Geranyl diphosphate => all-trans-Nonaprenyl diphosphate. Geranyl diphosphate + 7 Isopentenyl diphosphate <=> all-trans-Nonaprenyl diphosphate + 7 Diphosphate (R09250, EC 2.5.1.84). Catalysed by all-trans-nonaprenyl-diphosphate synthase: 104101158.
trans,trans-Farnesyl diphosphate => ditrans,polycis-Polyprenyl diphosphate. trans,trans-Farnesyl diphosphate + n Isopentenyl diphosphate <=> ditrans,polycis-Polyprenyl diphosphate + n Diphosphate (R05556, EC 2.5.1.87). Catalysed by ditrans,polycis-polyprenyl diphosphate synthase: 104120911, 104093250, 104104287, 104121265, 104111351, 104107818, 104114716, 104108563, 104093249, 104099358.
(2E,6E)-Farnesol => trans,trans-Farnesyl phosphate. (2E,6E)-Farnesol + CTP <=> trans,trans-Farnesyl phosphate + CDP (R09849, EC 2.7.1.216). Catalysed by farnesol kinase: 104088379, 104098382.
trans,trans-Farnesyl diphosphate => S-Farnesyl protein. trans,trans-Farnesyl diphosphate + Protein-cysteine <=> S-Farnesyl protein + Diphosphate (R09844, EC 2.5.1.58). Catalysed by protein farnesyltransferase subunit beta: 104103977; protein farnesyltransferase/geranylgeranyltransferase type-1 subunit alpha: 104085976.
S-Farnesyl protein => Protein C-terminal S-farnesyl-L-cysteine. S-Farnesyl protein + H2O <=> Protein C-terminal S-farnesyl-L-cysteine + Peptide (R09845, EC 3.4.24.84). Catalysed by STE24 endopeptidase: 104108131, 104119154; intramembrane prenyl-peptidase: 104106761.
Protein C-terminal S-farnesyl-L-cysteine => Protein C-terminal S-farnesyl-L-cysteine methyl ester. S-Adenosyl-L-methionine + Protein C-terminal S-farnesyl-L-cysteine <=> S-Adenosyl-L-homocysteine + Protein C-terminal S-farnesyl-L-cysteine methyl ester (R04496, EC 2.1.1.100). Catalysed by protein-S-isoprenylcysteine O-methyltransferase: 104120910.
Protein C-terminal S-farnesyl-L-cysteine methyl ester => Protein C-terminal S-farnesyl-L-cysteine. Protein C-terminal S-farnesyl-L-cysteine + Methanol <=> Protein C-terminal S-farnesyl-L-cysteine methyl ester + H2O (R09846, EC 3.1.1.-). Catalysed by prenylcysteine alpha-carboxyl methylesterase: 104109557, 104114848.
Farnesylcysteine => 2-trans,6-trans-Farnesal. Farnesylcysteine + Oxygen + H2O <=> 2-trans,6-trans-Farnesal + L-Cysteine + Hydrogen peroxide (R09562, EC 1.8.3.5, 1.8.3.6). Catalysed by prenylcysteine oxidase / farnesylcysteine lyase: 104115921, 104118441.
(2E,6E)-Farnesol <=> 2-trans,6-trans-Farnesal. (2E,6E)-Farnesol + NAD+ <=> 2-trans,6-trans-Farnesal + NADH + H+ (R10412, EC 1.1.1.354). Catalysed by NAD+-dependent farnesol dehydrogenase: 104115889, 104093090.
Geranylgeranyl diphosphate => Phytyl diphosphate. Geranylgeranyl diphosphate + 3 H+ + 3 NADPH <=> Phytyl diphosphate + 3 NADP+ (R02063, EC 1.3.1.83). Catalysed by geranylgeranyl diphosphate/geranylgeranyl-bacteriochlorophyllide a reductase: 104107635, 104116841.
Geranylgeranyl diphosphate => all-trans-Nonaprenyl diphosphate. Geranylgeranyl diphosphate + 5 Isopentenyl diphosphate <=> all-trans-Nonaprenyl diphosphate + 5 Diphosphate (R09251, EC 2.5.1.85). Catalysed by all-trans-nonaprenyl-diphosphate synthase: 104101158.

Modules complete in this genome:
C10-C20 isoprenoid biosynthesis, bacteria (M00364)
C10-C20 isoprenoid biosynthesis, plants (M00366)
C5 isoprenoid biosynthesis, mevalonate pathway (M00095)
C5 isoprenoid biosynthesis, non-mevalonate pathway (M00096)
